Organism: Psychromicrobium silvestre. Proteins placed by automatic annotation (unreviewed entries).

Sub-pathway: L-homocysteine from O-succinyl-L-homoserine
Step 1 of 1. Genes: metZ (FHU41_001937, A0A7Y9LU85)
  O-succinyl-L-homoserine + hydrogen sulfide = L-homocysteine + succinate [RHEA:27826]

Sub-pathway: L-homoserine from L-aspartate
Step 1 of 3: aspartate kinase (EC 2.7.2.4). Genes: FHU41_002449 (A0A7Y9S7Q5)
  L-aspartate + ATP = 4-phospho-L-aspartate + ADP [RHEA:23776]
Step 3 of 3: homoserine dehydrogenase (EC 1.1.1.3). Genes: FHU41_001037 (A0A7Y9LSJ8)
  L-homoserine + NAD(+) = L-aspartate 4-semialdehyde + NADH + H(+) [RHEA:15757]
  L-homoserine + NADP(+) = L-aspartate 4-semialdehyde + NADPH + H(+) [RHEA:15761]

Sub-pathway: L-methionine from L-homocysteine (MetE route)
Step 1 of 1: 5-methyltetrahydropteroyltriglutamate--homocysteine S-methyltransferase (EC 2.1.1.14). Genes: metE (FHU41_000683, A0A7Y9S762)
  5-methyltetrahydropteroyltri-L-glutamate + L-homocysteine = tetrahydropteroyltri-L-glutamate + L-methionine [RHEA:21196]

Sub-pathway: O-acetyl-L-homoserine from L-homoserine
Step 1 of 1: homoserine O-acetyltransferase (EC 2.3.1.31). Genes: metXA (FHU41_001160, A0A7Y9S5I4)
  L-homoserine + acetyl-CoA = O-acetyl-L-homoserine + CoA [RHEA:13701]

Pathway: L-methionine biosynthesis via de novo pathway (amino-acid biosynthesis) in Psychromicrobium silvestre.
